ecModel (Yeast-Species-GEMs, ec_Schizosaccharomyces_pombe_GEM): Cell cycle - yeast
Organism: Schizosaccharomyces pombe
5 reactions and 4 genes.

1. acid phosphatase (secreted) (arm)
   FMN + H2O => pmet_r_0116  (extracellular)
   Genes: PHO5 or PHO11 or PHO3 or PHO12

2. acid phosphatase (secreted) (No1)
   pmet_r_0116 [extracellular] + 1.0562e-07 prot_P00635 [cytoplasm] => phosphate [extracellular] + riboflavin [extracellular]
   Genes: PHO5

3. acid phosphatase (secreted) (No2)
   pmet_r_0116 [extracellular] + 1.0562e-07 prot_P35842 [cytoplasm] => phosphate [extracellular] + riboflavin [extracellular]
   Genes: PHO11

4. acid phosphatase (secreted) (No3)
   pmet_r_0116 [extracellular] + 1.0562e-07 prot_P24031 [cytoplasm] => phosphate [extracellular] + riboflavin [extracellular]
   Genes: PHO3

5. acid phosphatase (secreted) (No4)
   pmet_r_0116 [extracellular] + 1.0562e-07 prot_P38693 [cytoplasm] => phosphate [extracellular] + riboflavin [extracellular]
   Genes: PHO12